Coenzyme A biosynthesis in Thiobacillus denitrificans

Class: Cofactor biosynthesis. Proteins placed by automatic annotation (unreviewed entries).

Sub-pathway: CoA from (R)-pantothenate
Step 1 of 5: pantothenate kinase (EC 2.7.1.33). Genes: coaX (ABW22_00875, A0A106BVQ2)
  (R)-pantothenate + ATP = (R)-4'-phosphopantothenate + ADP + H(+) [RHEA:16373]
Step 3 of 5: phosphopantothenoylcysteine decarboxylase (EC 4.1.1.36); phosphopantothenate--cysteine ligase (CTP) (EC 6.3.2.5). Genes: coaBC (ABW22_06880, A0A106BQB6)
  N-[(R)-4-phosphopantothenoyl]-L-cysteine + H(+) = (R)-4'-phosphopantetheine + CO2 [RHEA:16793]
  (R)-4'-phosphopantothenate + L-cysteine + CTP = N-[(R)-4-phosphopantothenoyl]-L-cysteine + CMP + diphosphate + H(+) [RHEA:19397]
Step 4 of 5: pantetheine-phosphate adenylyltransferase (EC 2.7.7.3). Genes: coaD (ABW22_04570, A0A106BRM6)
  (R)-4'-phosphopantetheine + ATP + H(+) = 3'-dephospho-CoA + diphosphate [RHEA:19801]
Step 5 of 5: dephospho-CoA kinase (EC 2.7.1.24). Genes: coaE (ABW22_04290, A0A106BRJ9)
  3'-dephospho-CoA + ATP = ADP + CoA + H(+) [RHEA:18245]
